Quinolate metabolism in Picathartes gymnocephalus

Class: Secondary metabolite metabolism. Proteins placed by automatic annotation (unreviewed entries).

Member: aminocarboxymuconate-semialdehyde decarboxylase (EC 4.1.1.45). Genes: Acmsd (PICGYM_R06222, A0A851BFU6)
  (2Z,4Z)-2-amino-3-carboxymuconate 6-semialdehyde + H(+) = 2-aminomuconate 6-semialdehyde + CO2 [RHEA:16557]
